Organism: Homo sapiens

Predicted complexes listed under this subunit:
1. [this subunit], CD96 [hu.MAP3]
2. [this subunit], ALDH1B1 [hu.MAP]
3. [this subunit], FAM133A [hu.MAP3]
4. [this subunit], CD96, GBE1 [hu.MAP3]
5. ACOX3, [this subunit], FAM133A [hu.MAP3]
6. ACOX3, [this subunit], FAM133A, IMPACT [hu.MAP3]
7. PLA2G10, [this subunit], ZSWIM7, SWSAP1 [hu.MAP3]
8. [this subunit], HARS1, EIF2D, PI4KA [Havugimana2012]
9. ACOX3, [this subunit], FAM133B, FAM133A, EGLN1 [hu.MAP3]
10. SMAP, ACOX3, [this subunit], TMEM69, FAM133A, ADISSP, EGLN3, LANCL2, IMPACT, DNPEP [hu.MAP3]

Subunit: G6PD